coumarin biosynthesis (via 2-coumarate)

Organism: Calotropis gigantea
Source: CgiganteaCyc enzyme list, placed on PMN pathways by enzyme name (computationally predicted pathway/genome database)

Reactions in order:
1. H+ + trans-cinnamate + dioxygen + NADPH => H2O + NADP+ + 2-coumarate (EC 1.14.13.14; TRANS-CINNAMATE-2-MONOOXYGENASE-RXN)
   no enzyme is linked to this step in the database
2. UDP-α-D-glucose + 2-coumarate => H+ + trans-β-D-glucosyl-2-hydroxycinnamate + UDP (EC 2.4.1.114; 2.4.1.114-RXN)
   enzyme: o-coumarate glucosyltransferase, encoded by CAL_G015573
3. trans-β-D-glucosyl-2-hydroxycinnamate => cis-β-D-glucosyl-2-hydroxycinnamate (EC 5.2.1; RXN-8035)
   no enzyme is linked to this step in the database
4. cis-β-D-glucosyl-2-hydroxycinnamate + H2O => coumarinate + D-glucopyranose (EC 3.2.1.21; RXN-8036)
   no enzyme is linked to this step in the database
5. H+ + coumarinate => coumarin + H2O (RXN-8037; spontaneous)

Genes (1): CAL_G015573

Identifier: PWY-5176
Pathway class: Coumarins Biosynthesis
Linked pathways: trans-cinnamate -> phenylpropanoid biosynthesis, initial reactions
Evidence in the reference record: experimental
References: PMID 15579073, 16472213, 15579072, 4153528, 13917373, 16661155, 14458750, 13753452, 5921806, 16656000, 5836500, 16662108, 13673026

Summary (from the reference record of this pathway):
ARACYC The presence of this pathway in Arabidopsis has been inferred based on the observation of o- and p-coumarate in Arabidopsis metabolite profilies (Sumner, personal communication). METACYC General background: A widespread group of phenolics in plants termed coumarins constitute lactones of phenylpropanoids with a 2H-benzopyran-2-one nucleus. At least 1000 natural occurring coumarins, among them about 300 simple coumarins have been found in many families of higher plants with an especially high number of structural variations encountered in the Apiaceae. The biosynthesis of the simplest member described in this pathway, i.e. coumarin represents both the specific compound and serves as an eponym of the entire compound class. Coumarin belongs to the most common coumarins in plants. The numerous pharmacological and physiological effects of coumarin and its more complex derivatives such as the furanocoumarins and prenylated coumarins have drawn significant interest of researchers across different scientific areas. Coumarins are known to exhibit anti-inflammatory as well as antioxidant activities and often serve as model compounds for synthetic drugs [PMID 15579073] [PMID 16472213]. Moreover, extensive research into their pharmacological and therapeutic properties for many years has resulted in the acknowledgment of their therapeutic role in the treatment of cancer [PMID 15579072]. About the pathway: In contrast to most of the coumarins, which are biosynthesized through 4-coumaric acid and umbelliferone, the formation of coumarin occurs via 2-coumaric acid [PMID 4153528]. In general phenylalanine and trans-cinnamic acid are considered the precursor for the coumarin biosynthesis but Stoker [PMID 13917373] also reported the formation of coumarin from cis-cinnamic acid. Although free coumarin is found in small amounts in plants their β-glucoside(s) is the predominant accumulating compound. The corresponding glucosyltransferase has been partially purified from and characterized in Melilotus alba [PMID 16661155]. Interestingly, the formed trans-2-coumarate β-D-glucoside was not accepted as substrate for the subsequent β-glucosidase reaction. The enzyme only catalyzed the cis-isomer, i.e. coumarinic acid β-D-glucoside (also referred to as bound coumarin - [PMID 14458750]) forming coumarinate [PMID 13753452]. The way the isomerization occurs is not entirely resolved. While there is strong evidence that the trans-cis isomerization occurs spontaneously by means of UV-light [PMID 5921806] [PMID 16656000] the existence of a light-induced isomerase enzyme system has not been ruled out. Stoker [PMID 5836500] presented evidence for the involvement of an isomerase system in this process and found that plants kept in daylight or in the dark did not significantly differ with regard to the amount of coumarin. The last step of the pathway is the spontaneous lactonization of coumarinate forming coumarin. The typical 'hay' smell of coumarin is only found when plants are wounded. It has been established that the glucosylated coumarins accumulate in the vacuole while the β-glucosidase is located to the extraplasmatic space [PMID 16662108]. Hence, the physical contact of the enzyme and its substrate (coumarin glucosides) only occurs after the breakup of the cell and its organelles. Coumarin itself is not a dead end product but is rather readily further metabolized [PMID 13673026].
